Carnitine biosynthesis in Kuraishia capsulata CBS 1993

Class: Amine and polyamine biosynthesis. Proteins placed by automatic annotation (unreviewed entries).

Member: trimethyllysine dioxygenase (EC 1.14.11.8). Genes: KUCA_T00002414001 (W6MN32)
  N(6),N(6),N(6)-trimethyl-L-lysine + 2-oxoglutarate + O2 = (3S)-3-hydroxy-N(6),N(6),N(6)-trimethyl-L-lysine + succinate + CO2 [RHEA:14181]
